A KEGG organism pathway
Organism: Intrasporangium calvum (Prokaryotes > Bacteria > Actinomycetota > Intrasporangium)
Derived from the reference map by orthology, which does not show that the pathway is active here.
Only part of this genome's gene assignments is listed here.

Genes
- Intca_2442: Glycosyl transferase, family 4, conserved region [K02851; EC 2.7.8.33, 2.7.8.35]

Name of this pathway: O-Antigen repeat unit biosynthesis - Intrasporangium calvum
KEGG pathway ica00542
Class: Metabolism > Glycan biosynthesis and metabolism
